Gut microbiome atlas model msp_0548: Reactions with no subsystem (part 1 of 3)
Organism: unclassified Lachnospiraceae (metagenomic species pangenome msp_0548)
552 reactions.

- Cyclobutadipyrimidine <-> 2 H+ + 2 Pyrimidine 5'-deoxynucleotide in the cytosol. Cyclobutadipyrimidine (in DNA) pyrimidine-lyase (EC 4.1.99.3), no gene assigned.
- 4-(4-Deoxy-beta-D-gluc-4-enuronosyl)-D-galacturonate -> 2 5-Dehydro-4-deoxy-D-glucuronate in the cytosol. 4-(4-Deoxy-beta-D-gluc-4-enuronosyl)-D-galacturonate lyase (EC 4.2.2.6), no gene assigned.
- Phosphate + PPi -> H2O + Triphosphate in the cytosol. Triphosphate phosphohydrolase (EC 3.6.1.25, 3.6.1.1), no gene assigned.
- ADP + H+ + Triphosphate -> ATP + PPi in the cytosol. ATP:polyphosphate phosphotransferase (EC 2.7.4.1), no gene assigned.
- AMP + H+ + Triphosphate <-> ADP + PPi in the cytosol. adenylate kinase (Inorganic triphosphate) (EC 2.7.4.3), no gene assigned.
- H2O + Glycerophosphodiester -> Alcohol + Glycerol-3-phosphate in the cytosol. Glycerophosphodiester glycerophosphohydrolase (EC 3.1.4.46), no gene assigned.
- H2O + Alcohol + R-S-S-R -> 2 RSH + ROOH in the cytosol. thiol-containing-reductant:hydroperoxide oxidoreductase (EC 1.11.1.15), no gene assigned.
- 2 RSH + ROOH <-> H2O + ROH + R-S-S-R in the cytosol. thiol-containing-reductant:hydroperoxide oxidoreductase (EC 1.11.1.15), no gene assigned.
- Glycerol-3-phosphate + 0.1 Palmitoyl-CoA + 0.03 strcoa + 0.03 Myristoyl-CoA + 0.07 fa11coa + 0.17 fa12coa + 0.01 fa1coa + 0.2 fa3coa + 0.34 fa4coa + 0.05 fa6coa <-> CoA + 0.01 1ag3p_BS in the cytosol. G3POA_BS (EC 2.3.1.15), no gene assigned.
- Glycerol-3-phosphate + 0.1 Palmitoyl-CoA + 0.03 strcoa + 0.03 Myristoyl-CoA + 0.07 Iso-C17:0 CoA + 0.17 Anteiso-C17:0 CoA + 0.01 Iso-C14:0 CoA + 0.2 Iso-C15:0 CoA + 0.34 Anteiso-C15:0 CoA + 0.05 Iso-C16:0 CoA <-> CoA + 0.01 1ag3p_BS in the cytosol. glycerol-3-phosphate O-acyltransferase (EC 2.3.1.15), no gene assigned.
- Glycerol-3-phosphate + Dodecanoyl-ACP -> ACP + 1-dodecanoyl-sn-glycerol 3-phosphate in the cytosol. glycerol-3-phosphate acyltransferase (C12:0) (EC 2.3.1.15), no gene assigned.
- CoA + Myristoyl-ACP <-> Myristoyl-CoA + ACP in the cytosol. tetradecanoyl-ACP:[acyl-carrier-protein] transferase (EC 2.3.1.1), no gene assigned.
- Glycerol-3-phosphate + Myristoyl-CoA -> CoA + 1-tetradecanoyl-sn-glycerol 3-phosphate in the cytosol. myristoyl-glycerol-3-phosphate O-acyltransferase (EC 2.3.1.15), no gene assigned.
- Myristoyl-ACP + 1-tetradecanoyl-sn-glycerol 3-phosphate -> ACP + 1,2-ditetradecanoyl-sn-glycerol 3-phosphate in the cytosol. 1-tetradecanoyl-sn-glycerol 3-phosphate O-acyltransferase (n-C14:0) (EC 2.3.1.51), no gene assigned.
- Tetradecenoyl-ACP + 1-tetradec-7-enoyl-sn-glycerol 3-phosphate <-> ACP + 1,2-ditetradec-7-enoyl-sn-glycerol 3-phosphate in the cytosol. 1-tetradec-7-enoyl-sn-glycerol 3-phosphate O-acyltransferase (n-C14:1) (EC 2.3.1.51), no gene assigned.
- Octadecenoyl-ACP + 1-octadec-11-enoyl-sn-glycerol 3-phosphate <-> ACP + 1,2-dioctadec-11-enoyl-sn-glycerol 3-phosphate in the cytosol. 1-octadec-7-enoyl-sn-glycerol 3-phosphate O-acyltransferase (n-C18:1) (EC 2.3.1.51), no gene assigned.
- Glycerol-3-phosphate + Tetradecenoyl-ACP <-> ACP + 1-tetradec-7-enoyl-sn-glycerol 3-phosphate in the cytosol. glycerol-3-phosphate acyltransferase (C14:1) (EC 2.3.1.15), no gene assigned.
- Glycerol-3-phosphate + Octadecenoyl-ACP <-> ACP + 1-octadec-11-enoyl-sn-glycerol 3-phosphate in the cytosol. glycerol-3-phosphate acyltransferase (C18:1) (EC 2.3.1.15), no gene assigned.
- 6 NADPH + 9 H+ + 3 Malonyl-acyl-carrierprotein- + Iso-C7:0 ACP <-> 3 H2O + 6 NADP + 3 CO2 + 3 ACP + Iso-C13:0 ACP in the cytosol. b-ketoacyl synthetase (Iso-C13:0) (EC 2.3.1.41), no gene assigned.
- 8 NADPH + 12 H+ + 4 Malonyl-acyl-carrierprotein- + Iso-C6:0 ACP <-> 4 H2O + 8 NADP + 4 CO2 + 4 ACP + Iso-C14:0 ACP in the cytosol. b-ketoacyl synthetase (Iso-C14:0) (EC 2.3.1.41), no gene assigned.
- 8 NADPH + 12 H+ + 4 Malonyl-acyl-carrierprotein- + Iso-C7:0 ACP <-> 4 H2O + 8 NADP + 4 CO2 + 4 ACP + iso-C15:0 ACP in the cytosol. b-ketoacyl synthetase (Iso-C15:0) (EC 2.3.1.41), no gene assigned.
- 10 NADPH + 15 H+ + 5 Malonyl-acyl-carrierprotein- + Fatty Acid (n-C5:0 ACP) <-> 5 H2O + 10 NADP + 5 CO2 + 5 ACP + pentadecanoyl-ACP (n-C15:0ACP) in the cytosol. b-ketoacyl synthetase (C15:0) (EC 2.3.1.41), no gene assigned.
- 10 NADPH + 15 H+ + 5 Malonyl-acyl-carrierprotein- + Iso-C6:0 ACP <-> 5 H2O + 10 NADP + 5 CO2 + 5 ACP + Iso-C16:0 ACP in the cytosol. b-ketoacyl synthetase (Iso-C16:0) (EC 2.3.1.41), no gene assigned.
- 10 NADPH + 15 H+ + 5 Malonyl-acyl-carrierprotein- + Iso-C7:0 ACP <-> 5 H2O + 10 NADP + 5 CO2 + 5 ACP + Iso-C17:0 ACP in the cytosol. b-ketoacyl synthetase (Iso-C17:0) (EC 2.3.1.41), no gene assigned.
- 12 NADPH + 18 H+ + 6 Malonyl-acyl-carrierprotein- + Fatty Acid (n-C5:0 ACP) <-> 6 H2O + 12 NADP + 6 CO2 + 6 ACP + heptadecanoyl-ACP (n-C17:0ACP) in the cytosol. b-ketoacyl synthetase (C17:0) (EC 2.3.1.41), no gene assigned.
- H2O + 1-octadec-11-enoyl-sn-glycerol 3-phosphate -> H+ + Glycerol-3-phosphate + octadecenoate in the cytosol. Lysophospholipase L1 (2-acylglycerophosphotidate, n-C18:1) (periplasm) (EC 3.1.1.5), no gene assigned.
- Glycerol-3-phosphate + Myristoyl-ACP -> ACP + 1-tetradecanoyl-sn-glycerol 3-phosphate in the cytosol. glycerol-3-phosphate acyltransferase (C14:0) (EC 2.3.1.15), no gene assigned.
- H2O + 1-tetradecanoyl-sn-glycerol 3-phosphate -> H+ + Glycerol-3-phosphate + Myristic acid in the cytosol. Lysophospholipase L1 (2-acylglycerophosphotidate, n-C14:0) (periplasm) (EC 3.1.1.5), no gene assigned.
- Glycerol-3-phosphate + Palmitoyl-ACP -> ACP + 1-hexadecanoyl-sn-glycerol 3-phosphate in the cytosol. glycerol-3-phosphate acyltransferase (C16:0) (EC 2.3.1.15), no gene assigned.
- Palmitoyl-ACP + 1-hexadecanoyl-sn-glycerol 3-phosphate -> ACP + 1,2-dihexadecanoyl-sn-glycerol 3-phosphate in the cytosol. 1-hexadecanoyl-sn-glycerol 3-phosphate O-acyltransferase (n-C16:0) (EC 2.3.1.51), no gene assigned.
- CTP + 1,2-dihexadecanoyl-sn-glycerol 3-phosphate <-> PPi + CDP-1,2-dihexadecanoylglycerol in the cytosol. CDP-diacylglycerol synthetase (n-C16:0) (EC 2.7.7.41), no gene assigned.
- Glycerol-3-phosphate + CDP-1,2-dihexadecanoylglycerol -> CMP + Phosphatidylglycerophosphate dihexadecanoyl in the cytosol. Phosphatidylglycerol synthase (n-C16:0) (EC 2.7.8.5), no gene assigned.
- H2O + Phosphatidylglycerophosphate dihexadecanoyl -> Phosphate + H+ + Phosphatidylglycerol dihexadecanoyl in the cytosol. phosphatidylglycerol phosphate phosphatase (n-C16:0) (EC 3.1.3.27), no gene assigned.
- L-Serine + CDP-1,2-dihexadecanoylglycerol -> CMP + H+ + phosphatidylserine dihexadecanoyl in the cytosol. Phosphatidylserine syntase (n-C16:0) (EC 2.7.8.8), no gene assigned.
- 2 H+ + phosphatidylserine dihexadecanoyl <-> CO2 + phosphatidylethanolamine dihexadecanoyl in the cytosol. Phosphatidylserine decarboxylase (n-C16:0) (EC 4.1.1.65), no gene assigned.
- H2O + 1,2-dihexadecanoyl-sn-glycerol 3-phosphate -> Phosphate + H+ + 1,2-Diacyl-sn-glycerol dihexadecanoyl in the cytosol. Phosphatidate phosphatase (n-C16:0) (EC 3.1.3.4), no gene assigned.
- ATP + 1,2-Diacyl-sn-glycerol dihexadecanoyl -> ADP + 1,2-dihexadecanoyl-sn-glycerol 3-phosphate in the cytosol. diacylglycerol kinase (n-C16:0) (EC 2.7.1.107), no gene assigned.
- H2O + 1-hexadecanoyl-sn-glycerol 3-phosphate -> H+ + Glycerol-3-phosphate + Palmitate in the cytosol. Lysophospholipase L1 (2-acylglycerophosphotidate, n-C16:0) (periplasm) (EC 3.1.1.5), no gene assigned.
- Glycerol-3-phosphate + Hexadecenoyl-ACP -> ACP + 1-hexadec-9-enoyl-sn-glycerol 3-phosphate in the cytosol. glycerol-3-phosphate acyltransferase (C16:1) (EC 2.3.1.15), no gene assigned.
- Hexadecenoyl-ACP + 1-hexadec-9-enoyl-sn-glycerol 3-phosphate -> ACP + 1,2-dihexadec-9-enoyl-sn-glycerol 3-phosphate in the cytosol. 1-hexadec-7-enoyl-sn-glycerol 3-phosphate O-acyltransferase (n-C16:1) (EC 2.3.1.51), no gene assigned.
- CTP + 1,2-dihexadec-9-enoyl-sn-glycerol 3-phosphate <-> PPi + CDP-1,2-dihexadec-9-enoylglycerol in the cytosol. CDP-diacylglycerol synthetase (n-C16:1) (EC 2.7.7.41), no gene assigned.
- Glycerol-3-phosphate + CDP-1,2-dihexadec-9-enoylglycerol <-> CMP + Phosphatidylglycerophosphate dihexadec-9-enoyl in the cytosol. Phosphatidylglycerol synthase (n-C16:1) (EC 2.7.8.5), no gene assigned.
- H2O + Phosphatidylglycerophosphate dihexadec-9-enoyl -> Phosphate + H+ + Phosphatidylglycerol dihexadec-9-enoyl in the cytosol. phosphatidylglycerol phosphate phosphatase (n-C16:1) (EC 3.1.3.27), no gene assigned.
- L-Serine + CDP-1,2-dihexadec-9-enoylglycerol -> CMP + H+ + phosphatidylserine dihexadec-9-enoyl in the cytosol. Phosphatidylserine syntase (n-C16:1) (EC 2.7.8.8), no gene assigned.
- 2 H+ + phosphatidylserine dihexadec-9-enoyl <-> CO2 + phosphatidylethanolamine dihexadec-9enoyl in the cytosol. Phosphatidylserine decarboxylase (n-C16:1) (EC 4.1.1.65), no gene assigned.
- H2O + 1,2-dihexadec-9-enoyl-sn-glycerol 3-phosphate -> Phosphate + H+ + 1,2-Diacyl-sn-glycerol dihexadec-9-enoyl in the cytosol. Phosphatidate phosphatase (n-C16:1) (EC 3.1.3.4), no gene assigned.
- ATP + 1,2-Diacyl-sn-glycerol dihexadec-9-enoyl -> ADP + 1,2-dihexadec-9-enoyl-sn-glycerol 3-phosphate in the cytosol. diacylglycerol kinase (n-C16:1) (EC 2.7.1.107), no gene assigned.
- H2O + 1-hexadec-9-enoyl-sn-glycerol 3-phosphate -> H+ + Glycerol-3-phosphate + hexadecenoate in the cytosol. Lysophospholipase L1 (2-acylglycerophosphotidate, n-C16:1) (periplasm) (EC 3.1.1.5), no gene assigned.
- Glycerol-3-phosphate + Octadecanoyl-ACP -> ACP + 1-octadecanoyl-sn-glycerol 3-phosphate in the cytosol. glycerol-3-phosphate acyltransferase (C18:0) (EC 2.3.1.15), no gene assigned.
- Octadecanoyl-ACP + 1-octadecanoyl-sn-glycerol 3-phosphate -> ACP + 1,2-dioctadecanoyl-sn-glycerol 3-phosphate in the cytosol. 1-octadecanoyl-sn-glycerol 3-phosphate O-acyltransferase (n-C18:0) (EC 2.3.1.51), no gene assigned.
- CTP + 1,2-dioctadecanoyl-sn-glycerol 3-phosphate <-> PPi + CDP-1,2-dioctadecanoylglycerol in the cytosol. CDP-diacylglycerol synthetase (n-C18:0) (EC 2.7.7.41), no gene assigned.
- Glycerol-3-phosphate + CDP-1,2-dioctadecanoylglycerol <-> CMP + Phosphatidylglycerophosphate dioctadecanoyl in the cytosol. Phosphatidylglycerol synthase (n-C18:0) (EC 2.7.8.5), no gene assigned.
- H2O + Phosphatidylglycerophosphate dioctadecanoyl -> Phosphate + H+ + Phosphatidylglycerol dioctadecanoyl in the cytosol. phosphatidylglycerol phosphate phosphatase (n-C18:0) (EC 3.1.3.27), no gene assigned.
- L-Serine + CDP-1,2-dioctadecanoylglycerol -> CMP + H+ + phosphatidylserine dioctadecanoyl in the cytosol. Phosphatidylserine syntase (n-C18:0) (EC 2.7.8.8), no gene assigned.
- 2 H+ + phosphatidylserine dioctadecanoyl <-> CO2 + phosphatidylethanolamine dioctadecanoyl in the cytosol. Phosphatidylserine decarboxylase (n-C18:0) (EC 4.1.1.65), no gene assigned.
- H2O + 1,2-dioctadecanoyl-sn-glycerol 3-phosphate -> Phosphate + H+ + 1,2-Diacyl-sn-glycerol dioctadecanoyl in the cytosol. Phosphatidate phosphatase (n-C18:0) (EC 3.1.3.4), no gene assigned.
- ATP + 1,2-Diacyl-sn-glycerol dioctadecanoyl -> ADP + 1,2-dioctadecanoyl-sn-glycerol 3-phosphate in the cytosol. diacylglycerol kinase (n-C18:0) (EC 2.7.1.107), no gene assigned.
- H2O + 1-octadecanoyl-sn-glycerol 3-phosphate -> H+ + Glycerol-3-phosphate + ocdca in the cytosol. Lysophospholipase L1 (2-acylglycerophosphotidate, n-C18:0) (periplasm) (EC 3.1.1.5), no gene assigned.
- Glycerol-3-phosphate + CDP-1,2-didodecanoylglycerol <-> CMP + Phosphatidylglycerophosphate didodecanoyl in the cytosol. Phosphatidylglycerol synthase (n-C12:0) (EC 2.7.8.5), no gene assigned.
- H2O + Phosphatidylglycerophosphate didodecanoyl -> Phosphate + H+ + Phosphatidylglycerol didodecanoyl in the cytosol. phosphatidylglycerol phosphate phosphatase (n-C14:0) (EC 3.1.3.27), no gene assigned.
- Glycerol-3-phosphate + CDP-1,2-ditetradecanoylglycerol <-> CMP + Phosphatidylglycerophosphate ditetradecanoyl in the cytosol. Phosphatidylglycerol synthase (n-C14:0) (EC 2.7.8.5), no gene assigned.
- H2O + Phosphatidylglycerophosphate ditetradecanoyl -> Phosphate + H+ + Phosphatidylglycerol ditetradecanoyl in the cytosol. phosphatidylglycerol phosphate phosphatase (n-C14:0) (EC 3.1.3.27), no gene assigned.
- Glycerol-3-phosphate + CDP-1,2-ditetradec-7-enoylglycerol <-> CMP + Phosphatidylglycerophosphate ditetradec-7-enoyl in the cytosol. Phosphatidylglycerol synthase (n-C14:1) (EC 2.7.8.5), no gene assigned.
- H2O + Phosphatidylglycerophosphate ditetradec-7-enoyl -> Phosphate + H+ + Phosphatidylglycerol ditetradec-7-enoyl in the cytosol. phosphatidylglycerol phosphate phosphatase (n-C14:1) (EC 3.1.3.27), no gene assigned.
- Glycerol-3-phosphate + CDP-1,2-dioctadec-11-enoylglycerol <-> CMP + Phosphatidylglycerophosphate dioctadec-11-enoyl in the cytosol. Phosphatidylglycerol synthase (n-C18:1) (EC 2.7.8.5), no gene assigned.
- H2O + Phosphatidylglycerophosphate dioctadec-11-enoyl -> Phosphate + H+ + Phosphatidylglycerol dioctadec-11-enoyl in the cytosol. phosphatidylglycerol phosphate phosphatase (n-C18:1) (EC 3.1.3.27), no gene assigned.
- Glycerol-3-phosphate + Palmitoyl-CoA -> CoA + 1-hexadecanoyl-sn-glycerol 3-phosphate in the cytosol. palmitoyl-glycerol-3-phosphate O-acyltransferase (EC 2.3.1.15), no gene assigned.
- Palmitoyl-CoA + 1-hexadecanoyl-sn-glycerol 3-phosphate -> CoA + 1,2-dihexadecanoyl-sn-glycerol 3-phosphate in the cytosol. palmitoyl-1-acylglycerol-3-phosphate O-acyltransferase (EC 2.3.1.51), no gene assigned.
- Glycerol-3-phosphate + fa11coa -> CoA + 1-isoheptadecanoyl-sn-glycerol 3-phosphate in the cytosol. isoheptadecanoyl-glycerol-3-phosphate O-acyltransferase (EC 2.3.1.15), no gene assigned.
- fa11coa + 1-isoheptadecanoyl-sn-glycerol 3-phosphate -> CoA + 1,2-diisoheptadecanoyl-sn-glycerol 3-phosphate in the cytosol. isoheptadecanoyl-1-acylglycerol-3-phosphate O-acyltransferase (EC 2.3.1.51), no gene assigned.
- CTP + 1,2-diisoheptadecanoyl-sn-glycerol 3-phosphate <-> PPi + CDP-1,2-diisoheptadecanoylglycerol in the cytosol. isoheptadecanoyl-phosphatidate cytidylyltransferase (EC 2.7.7.41), no gene assigned.
- L-Serine + CDP-1,2-diisoheptadecanoylglycerol -> CMP + H+ + Diisoheptadecanoylphosphatidylserine in the cytosol. isoheptadecanoyl-CDPdiacylglycerol-serine O-phosphatidyltransferase (EC 2.7.8.8), no gene assigned.
- Glycerol-3-phosphate + CDP-1,2-diisoheptadecanoylglycerol -> CMP + Diisoheptadecanoylphosphatidylglycerophosphate in the cytosol. isoheptadecanoyl-CDPdiacylglycerol:sn-glycerol-3-phosphate 3-phosphatidyltransferase (EC 2.7.8.5), no gene assigned.
- H2O + Diisoheptadecanoylphosphatidylglycerophosphate -> Phosphate + H+ + Diisoheptadecanoylphosphatidylglycerol in the cytosol. isoheptadecanoyl-Phosphatidylglycerophosphate phosphohydrolase (EC 3.1.3.27), no gene assigned.
- H2O + 1,2-diisoheptadecanoyl-sn-glycerol 3-phosphate -> Phosphate + H+ + 1,2-Diisoheptadecanoyl-sn-glycerol in the cytosol. isoheptadecanoyl-phosphatidic acid phosphatase (EC 3.1.3.4), no gene assigned.
- ATP + 1,2-Diisoheptadecanoyl-sn-glycerol -> ADP + 1,2-diisoheptadecanoyl-sn-glycerol 3-phosphate in the cytosol. isoheptadecanoyl-Diacylglycerol kinase (EC 2.7.1.107), no gene assigned.
- Glycerol-3-phosphate + fa12coa -> CoA + 1-anteisoheptadecanoyl-sn-glycerol 3-phosphate in the cytosol. anteisoheptadecanoyl-glycerol-3-phosphate O-acyltransferase (EC 2.3.1.15), no gene assigned.
- fa12coa + 1-anteisoheptadecanoyl-sn-glycerol 3-phosphate -> CoA + 1,2-dianteisoheptadecanoyl-sn-glycerol 3-phosphate in the cytosol. anteisoheptadecanoyl-1-acylglycerol-3-phosphate O-acyltransferase (EC 2.3.1.51), no gene assigned.
- CTP + 1,2-dianteisoheptadecanoyl-sn-glycerol 3-phosphate <-> PPi + CDP-1,2-dianteisoheptadecanoylglycerol in the cytosol. anteisoheptadecanoyl-phosphatidate cytidylyltransferase (EC 2.7.7.41), no gene assigned.
- L-Serine + CDP-1,2-dianteisoheptadecanoylglycerol -> CMP + H+ + Dianteisoheptadecanoylphosphatidylserine in the cytosol. anteisoheptadecanoyl-CDPdiacylglycerol-serine O-phosphatidyltransferase (EC 2.7.8.8), no gene assigned.
- Glycerol-3-phosphate + CDP-1,2-dianteisoheptadecanoylglycerol -> CMP + Dianteisoheptadecanoylphosphatidylglycerophosphate in the cytosol. anteisoheptadecanoyl-CDPdiacylglycerol:sn-glycerol-3-phosphate 3-phosphatidyltransferase (EC 2.7.8.5), no gene assigned.
- H2O + Dianteisoheptadecanoylphosphatidylglycerophosphate -> Phosphate + H+ + Dianteisoheptadecanoylphosphatidylglycerol in the cytosol. anteisoheptadecanoyl-Phosphatidylglycerophosphate phosphohydrolase (EC 3.1.3.27), no gene assigned.
- H2O + 1,2-dianteisoheptadecanoyl-sn-glycerol 3-phosphate -> Phosphate + H+ + 1,2-Dianteisoheptadecanoyl-sn-glycerol in the cytosol. anteisoheptadecanoyl-phosphatidic acid phosphatase (EC 3.1.3.4), no gene assigned.
- ATP + 1,2-Dianteisoheptadecanoyl-sn-glycerol -> ADP + 1,2-dianteisoheptadecanoyl-sn-glycerol 3-phosphate in the cytosol. anteisoheptadecanoyl-Diacylglycerol kinase (EC 2.7.1.107), no gene assigned.
- Glycerol-3-phosphate + fa1coa -> CoA + 1-isotetradecanoyl-sn-glycerol 3-phosphate in the cytosol. isotetradecanoyl-glycerol-3-phosphate O-acyltransferase (EC 2.3.1.15), no gene assigned.
- fa1coa + 1-isotetradecanoyl-sn-glycerol 3-phosphate -> CoA + 1,2-diisotetradecanoyl-sn-glycerol 3-phosphate in the cytosol. isotetradecanoyl-1-acylglycerol-3-phosphate O-acyltransferase (EC 2.3.1.51), no gene assigned.
- CTP + 1,2-diisotetradecanoyl-sn-glycerol 3-phosphate <-> PPi + CDP-1,2-diisotetradecanoylglycerol in the cytosol. isotetradecanoyl-phosphatidate cytidylyltransferase (EC 2.7.7.41), no gene assigned.
- L-Serine + CDP-1,2-diisotetradecanoylglycerol -> CMP + H+ + Diisotetradecanoylphosphatidylserine in the cytosol. isotetradecanoyl-CDPdiacylglycerol-serine O-phosphatidyltransferase (EC 2.7.8.8), no gene assigned.
- Glycerol-3-phosphate + CDP-1,2-diisotetradecanoylglycerol -> CMP + Diisotetradecanoylphosphatidylglycerophosphate in the cytosol. isotetradecanoyl-CDPdiacylglycerol:sn-glycerol-3-phosphate 3-phosphatidyltransferase (EC 2.7.8.5), no gene assigned.
- H2O + Diisotetradecanoylphosphatidylglycerophosphate -> Phosphate + H+ + Diisotetradecanoylphosphatidylglycerol in the cytosol. isotetradecanoyl-Phosphatidylglycerophosphate phosphohydrolase (EC 3.1.3.27), no gene assigned.
- H2O + 1,2-diisotetradecanoyl-sn-glycerol 3-phosphate -> Phosphate + H+ + 1,2-Diisotetradecanoyl-sn-glycerol in the cytosol. isotetradecanoyl-phosphatidic acid phosphatase (EC 3.1.3.4), no gene assigned.
- ATP + 1,2-Diisotetradecanoyl-sn-glycerol -> ADP + 1,2-diisotetradecanoyl-sn-glycerol 3-phosphate in the cytosol. isotetradecanoyl-Diacylglycerol kinase (EC 2.7.1.107), no gene assigned.
- Glycerol-3-phosphate + fa3coa -> CoA + 1-isopentadecanoyl-sn-glycerol 3-phosphate in the cytosol. isopentadecanoyl-glycerol-3-phosphate O-acyltransferase (EC 2.3.1.15), no gene assigned.
- fa3coa + 1-isopentadecanoyl-sn-glycerol 3-phosphate -> CoA + 1,2-diisopentadecanoyl-sn-glycerol 3-phosphate in the cytosol. isopentadecanoyl-1-acylglycerol-3-phosphate O-acyltransferase (EC 2.3.1.51), no gene assigned.
- CTP + 1,2-diisopentadecanoyl-sn-glycerol 3-phosphate <-> PPi + CDP-1,2-diisopentadecanoylglycerol in the cytosol. isopentadecanoyl-phosphatidate cytidylyltransferase (EC 2.7.7.41), no gene assigned.
- L-Serine + CDP-1,2-diisopentadecanoylglycerol -> CMP + H+ + Diisopentadecanoylphosphatidylserine in the cytosol. isopentadecanoyl-CDPdiacylglycerol-serine O-phosphatidyltransferase (EC 2.7.8.8), no gene assigned.
- Glycerol-3-phosphate + CDP-1,2-diisopentadecanoylglycerol -> CMP + Diisopentadecanoylphosphatidylglycerophosphate in the cytosol. isopentadecanoyl-CDPdiacylglycerol:sn-glycerol-3-phosphate 3-phosphatidyltransferase (EC 2.7.8.5), no gene assigned.
- H2O + Diisopentadecanoylphosphatidylglycerophosphate -> Phosphate + H+ + Diisopentadecanoylphosphatidylglycerol in the cytosol. isopentadecanoyl-Phosphatidylglycerophosphate phosphohydrolase (EC 3.1.3.27), no gene assigned.
- H2O + 1,2-diisopentadecanoyl-sn-glycerol 3-phosphate -> Phosphate + H+ + 1,2-Diisopentadecanoyl-sn-glycerol in the cytosol. isopentadecanoyl-phosphatidic acid phosphatase (EC 3.1.3.4), no gene assigned.
- ATP + 1,2-Diisopentadecanoyl-sn-glycerol -> ADP + 1,2-diisopentadecanoyl-sn-glycerol 3-phosphate in the cytosol. isopentadecanoyl-Diacylglycerol kinase (EC 2.7.1.107), no gene assigned.
- Glycerol-3-phosphate + fa4coa -> CoA + 1-anteisopentadecanoyl-sn-glycerol 3-phosphate in the cytosol. anteisopentadecanoyl-glycerol-3-phosphate O-acyltransferase (EC 2.3.1.15), no gene assigned.
- fa4coa + 1-anteisopentadecanoyl-sn-glycerol 3-phosphate -> CoA + 1,2-dianteisopentadecanoyl-sn-glycerol 3-phosphate in the cytosol. anteisopentadecanoyl-1-acylglycerol-3-phosphate O-acyltransferase (EC 2.3.1.51), no gene assigned.
- CTP + 1,2-dianteisopentadecanoyl-sn-glycerol 3-phosphate <-> PPi + CDP-1,2-dianteisopentadecanoylglycerol in the cytosol. anteisopentadecanoyl-phosphatidate cytidylyltransferase (EC 2.7.7.41), no gene assigned.
- L-Serine + CDP-1,2-dianteisopentadecanoylglycerol -> CMP + H+ + Dianteisopentadecanoylphosphatidylserine in the cytosol. anteisopentadecanoyl-CDPdiacylglycerol-serine O-phosphatidyltransferase (EC 2.7.8.8), no gene assigned.
- Glycerol-3-phosphate + CDP-1,2-dianteisopentadecanoylglycerol -> CMP + Dianteisopentadecanoylphosphatidylglycerophosphate in the cytosol. anteisopentadecanoyl-CDPdiacylglycerol:sn-glycerol-3-phosphate 3-phosphatidyltransferase (EC 2.7.8.5), no gene assigned.
- H2O + Dianteisopentadecanoylphosphatidylglycerophosphate -> Phosphate + H+ + Dianteisopentadecanoylphosphatidylglycerol in the cytosol. anteisopentadecanoyl-Phosphatidylglycerophosphate phosphohydrolase (EC 3.1.3.27), no gene assigned.
- H2O + 1,2-dianteisopentadecanoyl-sn-glycerol 3-phosphate -> Phosphate + H+ + 1,2-Dianteisopentadecanoyl-sn-glycerol in the cytosol. anteisopentadecanoyl-phosphatidic acid phosphatase (EC 3.1.3.4), no gene assigned.
- ATP + 1,2-Dianteisopentadecanoyl-sn-glycerol -> ADP + 1,2-dianteisopentadecanoyl-sn-glycerol 3-phosphate in the cytosol. anteisopentadecanoyl-Diacylglycerol kinase (EC 2.7.1.107), no gene assigned.
- Glycerol-3-phosphate + fa6coa -> CoA + 1-isohexadecanoyl-sn-glycerol 3-phosphate in the cytosol. isohexadecanoyl-glycerol-3-phosphate O-acyltransferase (EC 2.3.1.15), no gene assigned.
- fa6coa + 1-isohexadecanoyl-sn-glycerol 3-phosphate -> CoA + 1,2-diisohexadecanoyl-sn-glycerol 3-phosphate in the cytosol. isohexadecanoyl-1-acylglycerol-3-phosphate O-acyltransferase (EC 2.3.1.51), no gene assigned.
- CTP + 1,2-diisohexadecanoyl-sn-glycerol 3-phosphate <-> PPi + CDP-1,2-diisohexadecanoylglycerol in the cytosol. isohexadecanoyl-phosphatidate cytidylyltransferase (EC 2.7.7.41), no gene assigned.
- L-Serine + CDP-1,2-diisohexadecanoylglycerol -> CMP + H+ + Diisohexadecanoylphosphatidylserine in the cytosol. isohexadecanoyl-CDPdiacylglycerol-serine O-phosphatidyltransferase (EC 2.7.8.8), no gene assigned.
- Glycerol-3-phosphate + CDP-1,2-diisohexadecanoylglycerol -> CMP + Diisohexadecanoylphosphatidylglycerophosphate in the cytosol. isohexadecanoyl-CDPdiacylglycerol:sn-glycerol-3-phosphate 3-phosphatidyltransferase (EC 2.7.8.5), no gene assigned.
- H2O + Diisohexadecanoylphosphatidylglycerophosphate -> Phosphate + H+ + Diisohexadecanoylphosphatidylglycerol in the cytosol. isohexadecanoyl-Phosphatidylglycerophosphate phosphohydrolase (EC 3.1.3.27), no gene assigned.
- H2O + 1,2-diisohexadecanoyl-sn-glycerol 3-phosphate -> Phosphate + H+ + 1,2-Diisohexadecanoyl-sn-glycerol in the cytosol. isohexadecanoyl-phosphatidic acid phosphatase (EC 3.1.3.4), no gene assigned.
- ATP + 1,2-Diisohexadecanoyl-sn-glycerol -> ADP + 1,2-diisohexadecanoyl-sn-glycerol 3-phosphate in the cytosol. isohexadecanoyl-Diacylglycerol kinase (EC 2.7.1.107), no gene assigned.
- ATP + CoA + H+ + ocdca -> PPi + AMP + strcoa in the cytosol. fatty-acid-CoA ligase (octadecanoate transport via vectoral Co-A coupling) (EC 6.2.1.3), no gene assigned.
- strcoa + 1-octadecanoyl-sn-glycerol 3-phosphate -> CoA + 1,2-dioctadecanoyl-sn-glycerol 3-phosphate in the cytosol. stearoyl-1-acylglycerol-3-phosphate O-acyltransferase (EC 2.3.1.51), no gene assigned.
- ATP + CoA + H+ + hexadecenoate -> PPi + AMP + Hexadecenoyl-CoA in the cytosol. fatty-acid-CoA ligase (hexadecenoate transport via vectoral Co-A coupling) (EC 6.2.1.3), no gene assigned.
- Myristoyl-CoA + 1-tetradecanoyl-sn-glycerol 3-phosphate -> CoA + 1,2-ditetradecanoyl-sn-glycerol 3-phosphate in the cytosol. myristoyl-1-acylglycerol-3-phosphate O-acyltransferase (EC 2.3.1.51), no gene assigned.
- CTP + 1,2-ditetradecanoyl-sn-glycerol 3-phosphate <-> PPi + CDP-1,2-ditetradecanoylglycerol in the cytosol. CDP-diacylglycerol synthetase (n-C14:0) (EC 2.7.7.41), no gene assigned.
- L-Serine + CDP-1,2-ditetradecanoylglycerol -> CMP + H+ + phosphatidylserine ditetradecanoyl in the cytosol. Phosphatidylserine syntase (n-C14:0) (EC 2.7.8.8), no gene assigned.
- 2 H+ + phosphatidylserine ditetradecanoyl <-> CO2 + phosphatidylethanolamine ditetradecanoyl in the cytosol. Phosphatidylserine decarboxylase (n-C14:0) (EC 4.1.1.65), no gene assigned.
- H2O + 1,2-ditetradecanoyl-sn-glycerol 3-phosphate -> Phosphate + H+ + 1,2-Diacyl-sn-glycerol ditetradecanoyl in the cytosol. Phosphatidate phosphatase (n-C14:0) (EC 3.1.3.4), no gene assigned.
- ATP + 1,2-Diacyl-sn-glycerol ditetradecanoyl -> ADP + 1,2-ditetradecanoyl-sn-glycerol 3-phosphate in the cytosol. diacylglycerol kinase (n-C14:0) (EC 2.7.1.107), no gene assigned.
- ATP + CoA + H+ + octadecenoate -> PPi + AMP + Octadecenoyl-CoA in the cytosol. fatty-acid-CoA ligase (octadecenoate transport via vectoral Co-A coupling) (EC 6.2.1.3), no gene assigned.
- H2O + 1-tetradec-7-enoyl-sn-glycerol 3-phosphate -> H+ + Glycerol-3-phosphate + tetradecenoate in the cytosol. Lysophospholipase L1 (2-acylglycerophosphotidate, n-C14:1) (periplasm) (EC 3.1.1.5), no gene assigned.
- ATP + CoA + H+ + tetradecenoate -> PPi + AMP + Tetradecenoyl-CoA in the cytosol. fatty-acid-CoA ligase (tetradecenoate transport via vectoral Co-A coupling) (EC 6.2.1.3), no gene assigned.
- CTP + 1,2-dioctadec-11-enoyl-sn-glycerol 3-phosphate <-> PPi + CDP-1,2-dioctadec-11-enoylglycerol in the cytosol. CDP-diacylglycerol synthetase (n-C18:1) (EC 2.7.7.41), no gene assigned.
- L-Serine + CDP-1,2-dioctadec-11-enoylglycerol -> CMP + H+ + phosphatidylserine dioctadec-11-enoyl in the cytosol. Phosphatidylserine syntase (n-C18:1) (EC 2.7.8.8), no gene assigned.
- 2 H+ + phosphatidylserine dioctadec-11-enoyl <-> CO2 + phosphatidylethanolamine dioctadec-11-enoyl in the cytosol. Phosphatidylserine decarboxylase (n-C18:1) (EC 4.1.1.65), no gene assigned.
- H2O + 1,2-dioctadec-11-enoyl-sn-glycerol 3-phosphate -> Phosphate + H+ + 1,2-Diacyl-sn-glycerol dioctadec-11-enoyl in the cytosol. Phosphatidate phosphatase (n-C18:1) (EC 3.1.3.4), no gene assigned.
- ATP + 1,2-Diacyl-sn-glycerol dioctadec-11-enoyl -> ADP + 1,2-dioctadec-11-enoyl-sn-glycerol 3-phosphate in the cytosol. diacylglycerol kinase (n-C18:1) (EC 2.7.1.107), no gene assigned.
- CTP + 1,2-ditetradec-7-enoyl-sn-glycerol 3-phosphate <-> PPi + CDP-1,2-ditetradec-7-enoylglycerol in the cytosol. CDP-diacylglycerol synthetase (n-C14:1) (EC 2.7.7.41), no gene assigned.
- L-Serine + CDP-1,2-ditetradec-7-enoylglycerol -> CMP + H+ + phosphatidylserine ditetradec-7-enoyl in the cytosol. Phosphatidylserine syntase (n-C14:1) (EC 2.7.8.8), no gene assigned.
- 2 H+ + phosphatidylserine ditetradec-7-enoyl <-> CO2 + phosphatidylethanolamine ditetradec-7-enoyl in the cytosol. Phosphatidylserine decarboxylase (n-C14:1) (EC 4.1.1.65), no gene assigned.
- H2O + 1,2-ditetradec-7-enoyl-sn-glycerol 3-phosphate -> Phosphate + H+ + 1,2-Diacyl-sn-glycerol ditetradec-7-enoyl in the cytosol. Phosphatidate phosphatase (n-C14:1) (EC 3.1.3.4), no gene assigned.
- ATP + 1,2-Diacyl-sn-glycerol ditetradec-7-enoyl -> ADP + 1,2-ditetradec-7-enoyl-sn-glycerol 3-phosphate in the cytosol. diacylglycerol kinase (n-C14:1) (EC 2.7.1.107), no gene assigned.
- Dodecanoyl-ACP + 1-dodecanoyl-sn-glycerol 3-phosphate -> ACP + 1,2-didodecanoyl-sn-glycerol 3-phosphate in the cytosol. 1-tetradecanoyl-sn-glycerol 3-phosphate O-acyltransferase (n-C12:0) (EC 2.3.1.51), no gene assigned.
- CTP + 1,2-didodecanoyl-sn-glycerol 3-phosphate <-> PPi + CDP-1,2-didodecanoylglycerol in the cytosol. CDP-diacylglycerol synthetase (n-C12:0) (EC 2.7.7.41), no gene assigned.
- L-Serine + CDP-1,2-didodecanoylglycerol -> CMP + H+ + phosphatidylserine didodecanoyl in the cytosol. Phosphatidylserine syntase (n-C12:0) (EC 2.7.8.8), no gene assigned.
- 2 H+ + phosphatidylserine didodecanoyl <-> CO2 + phosphatidylethanolamine didodecanoyl in the cytosol. Phosphatidylserine decarboxylase (n-C12:0) (EC 4.1.1.65), no gene assigned.
- H2O + 1,2-didodecanoyl-sn-glycerol 3-phosphate -> Phosphate + H+ + 1,2-Diacyl-sn-glycerol didodecanoyl in the cytosol. Phosphatidate phosphatase (n-C12:0) (EC 3.1.3.4), no gene assigned.
- ATP + 1,2-Diacyl-sn-glycerol didodecanoyl -> ADP + 1,2-didodecanoyl-sn-glycerol 3-phosphate in the cytosol. diacylglycerol kinase (n-C12:0) (EC 2.7.1.107), no gene assigned.
- H2O + 1-dodecanoyl-sn-glycerol 3-phosphate -> H+ + Glycerol-3-phosphate + ddca in the cytosol. Lysophospholipase L1 (2-acylglycerophosphotidate, n-C12:0) (periplasm) (EC 3.1.1.5), no gene assigned.
- ATP + CoA + H+ + ddca -> PPi + AMP + Lauroyl-CoA in the cytosol. fatty-acid-CoA ligase (dodecanoate transport via vectoral Co-A coupling) (EC 6.2.1.3), no gene assigned.
- H2O + Glycerone-phosphate -> Phosphate + H+ + Glycerone in the cytosol. Glycerone phosphate phosphohydrolase (alkaline optimum) (EC 3.1.3.1), no gene assigned.
- 2 S + Dethiobiotin -> BIOT + H2S in the cytosol. Dethiobiotin:sulfur sulfurtransferase (EC 2.8.1.6), no gene assigned.
- ATP + H+ + BIOT + Apo-[acetyl-CoA carboxylase] -> PPi + AMP + Holo-[acetyl-CoA carboxylase] in the cytosol. Biotin:apo-[acetyl-CoA:carbondioxide ligase (ADP-forming)] ligase (EC 6.3.4.15), no gene assigned.
- H2O + sn-glycero-3-Phospho-1-inositol -> Glycerol-3-phosphate + L-Inositol in the cytosol. sn-Glycero-3-phospho-1-inositol glycerophosphohydrolase (EC 3.1.4.44, 3.1.4.46), no gene assigned.
- H2O + Cystathionine <-> NH3 + Pyruvate + Homocysteine in the cytosol. Cystathionine L-homocysteine-lyase (deaminating) (EC 4.4.1.8), no gene assigned.
- TPP + ALCTT <-> Pyruvate + 2-Hydroxyethyl-ThPP in the cytosol. 2-Acetolactate pyruvate-lyase (carboxylating) (EC 2.2.1.6), no gene assigned.
- CoA + Pyruvate + Oxidizedferredoxin -> CO2 + Acetyl-CoA + H+ + Reducedferredoxin in the cytosol. rxn05938 (EC 1.2.7.1), no gene assigned.
- Acetyl-CoA + Maltose -> CoA + Acetyl-maltose in the cytosol. Acetyl-CoA:maltose O-acetyltransferase (EC 2.3.1.79), no gene assigned.
- Acetyl-CoA + Bekanamycin -> CoA + H+ + N6'-Acetylkanamycin-B in the cytosol. Acetyl-CoA:kanamycin-B N6'-acetyltransferase (EC 2.3.1.82), no gene assigned.
- CoA + 2-Oxoglutarate + H+ + dTDP-4-acetamido-4,6-dideoxy-D-glucose <-> Acetyl-CoA + L-Glutamate + dTDP-4-oxo-6-deoxy-D-glucose in the cytosol. dTDP-4-acetamido-4,6-dideoxy-D-glucose:2-oxoglutarate (EC 2.6.1.33), no gene assigned.
- 14 NADPH + Acetyl-CoA + 20 H+ + 7 Malonyl-CoA -> 6 H2O + 14 NADP + 8 CoA + 7 CO2 + Palmitate in the cytosol. KAS8 (EC 2.3.1.41), no gene assigned.
- 12 NADPH + Acetyl-CoA + 17 H+ + 6 Malonyl-CoA -> 5 H2O + 12 NADP + 7 CoA + 6 CO2 + Myristic acid in the cytosol. b-ketoacyl synthetase (n-C14:0) (EC 2.3.1.41), no gene assigned.
- Acetate + Acyl-CoA <-> Acetyl-CoA + Alkanate in the cytosol. Acyl-CoA:acetate CoA-transferase (EC 2.8.3.8), no gene assigned.
- Acetyl-CoA + D-Amino acid -> CoA + N-Acetyl-D-amino acid in the cytosol. Acetyl-CoA:D-amino-acid N-acetyltransferase (EC 2.3.1.36), no gene assigned.
- Acetyl-CoA + beta-D-Galactoside -> CoA + 6-Acetyl-beta-D-galactoside in the cytosol. Acyl-CoA:beta-D-galactoside 6-acetyltransferase (EC 2.3.1.18), no gene assigned.
- Acetyl-CoA + 2-Deoxystreptamine antibiotic -> CoA + N3'-Acetyl-2-deoxystreptamine antibiotic in the cytosol. Acetyl-CoA:2-deoxystreptamine-antibiotic N3'-acetyltransferase (EC 2.3.1.81), no gene assigned.
- Acetyl-CoA + Carboxybiotin-carboxyl-carrier protein -> Malonyl-CoA + Holo-[carboxylase] in the cytosol. Acetyl-CoA:carbon-dioxide ligase (ADP-forming) (EC 6.4.1.2), no gene assigned.
- 10 NADPH + 14 H+ + 5 Malonyl-CoA + Isobutyryl-CoA -> 4 H2O + 10 NADP + 6 CoA + 5 CO2 + fa1 in the cytosol. KAS1 (EC 2.3.1.41), no gene assigned.
- ATP + CoA + H+ + fa1 -> PPi + AMP + fa1coa in the cytosol. FACOAL140(ISO) (EC 6.2.1.3), no gene assigned.
- ATP + CoA + H+ + fa1 -> PPi + AMP + Iso-C14:0 CoA in the cytosol. fatty-acid--CoA ligase (Iso-C14:0) (EC 6.2.1.3), no gene assigned.
- 12 NADPH + 17 H+ + 6 Malonyl-CoA + Isovaleryl-CoA -> 5 H2O + 12 NADP + 7 CoA + 6 CO2 + fa11 in the cytosol. KAS11 (EC 2.3.1.41), no gene assigned.
- ATP + CoA + H+ + fa11 -> PPi + AMP + fa11coa in the cytosol. FACOAL170(ISO) (EC 6.2.1.3), no gene assigned.
- ATP + CoA + H+ + fa11 -> PPi + AMP + Iso-C17:0 CoA in the cytosol. fatty-acid--CoA ligase (Iso-C17:0) (EC 6.2.1.3), no gene assigned.
- 12 NADPH + 17 H+ + 6 Malonyl-CoA + 2-Methylbutyryl-CoA -> 5 H2O + 12 NADP + 7 CoA + 6 CO2 + fa12 in the cytosol. KAS12 (EC 2.3.1.41), no gene assigned.
- ATP + CoA + H+ + fa12 -> PPi + AMP + fa12coa in the cytosol. FACOAL170(anteiso) (EC 6.2.1.3), no gene assigned.
- ATP + CoA + H+ + fa12 -> PPi + AMP + Anteiso-C17:0 CoA in the cytosol. fatty-acid--CoA ligase (anteiso-C17:0) (EC 6.2.1.3), no gene assigned.
- 10 NADPH + 14 H+ + 5 Malonyl-CoA + Isovaleryl-CoA -> 4 H2O + 10 NADP + 6 CoA + 5 CO2 + fa3 in the cytosol. KAS3 (EC 2.3.1.41), no gene assigned.
- ATP + CoA + H+ + fa3 -> PPi + AMP + fa3coa in the cytosol. FACOAL150(ISO) (EC 6.2.1.3), no gene assigned.
- ATP + CoA + H+ + fa3 -> PPi + AMP + Iso-C15:0 CoA in the cytosol. fatty-acid--CoA ligase (Iso-C15:0) (EC 6.2.1.3), no gene assigned.
- 10 NADPH + 14 H+ + 5 Malonyl-CoA + 2-Methylbutyryl-CoA -> 4 H2O + 10 NADP + 6 CoA + 5 CO2 + fa4 in the cytosol. KAS4 (EC 2.3.1.41), no gene assigned.
- ATP + CoA + H+ + fa4 -> PPi + AMP + fa4coa in the cytosol. FACOAL150(anteiso) (EC 6.2.1.3), no gene assigned.
- ATP + CoA + H+ + fa4 -> PPi + AMP + Anteiso-C15:0 CoA in the cytosol. fatty-acid--CoA ligase (anteiso-C15:0) (EC 6.2.1.3), no gene assigned.
- 12 NADPH + 17 H+ + 6 Malonyl-CoA + Isobutyryl-CoA -> 5 H2O + 12 NADP + 7 CoA + 6 CO2 + fa6 in the cytosol. KAS6 (EC 2.3.1.41), no gene assigned.
- ATP + CoA + H+ + fa6 -> PPi + AMP + fa6coa in the cytosol. FACOAL160(ISO) (EC 6.2.1.3), no gene assigned.
- ATP + CoA + H+ + fa6 -> PPi + AMP + Iso-C16:0 CoA in the cytosol. fatty-acid--CoA ligase (Iso-C16:0) (EC 6.2.1.3), no gene assigned.